Trehalose biosynthesis in Acetomicrobium thermoterrenum DSM 13490

Class: Glycan biosynthesis. Proteins placed by automatic annotation (unreviewed entries).

Member: alpha,alpha-trehalose-phosphate synthase (UDP-forming) (EC 2.4.1.15). Genes: SAMN03080603_00838 (A0A1H3F2P4)
  D-glucose 6-phosphate + UDP-alpha-D-glucose = alpha,alpha-trehalose 6-phosphate + UDP + H(+) [RHEA:18889]
